A KEGG organism pathway
Organism: Klebsiella oxytoca KONIH1 (Prokaryotes > Bacteria > Enterobacteria > Klebsiella)
Projected from a reference pathway through KEGG orthologs, so not all of it need apply to this organism.

[Reactions]
  O-1-Alk-1-enyl-2-acyl-sn-glycero-3-phosphoethanolamine => 1-(1-Alkenyl)-sn-glycero-3-phosphoethanolamine. O-1-Alk-1-enyl-2-acyl-sn-glycero-3-phosphoethanolamine + H2O <=> 1-(1-Alkenyl)-sn-glycero-3-phosphoethanolamine + Carboxylate (R07379, EC 3.1.1.4). Catalysed by phospholipase A1/A2: KONIH1_01175.
  1-Radyl-2-acyl-sn-glycero-3-phosphocholine => 1-Organyl-2-lyso-sn-glycero-3-phosphocholine. 1-Radyl-2-acyl-sn-glycero-3-phosphocholine + H2O <=> 1-Organyl-2-lyso-sn-glycero-3-phosphocholine + Carboxylate (R07387, EC 3.1.1.4). Catalysed by phospholipase A1/A2: KONIH1_01175.

The pathway described above: Ether lipid metabolism - Klebsiella oxytoca KONIH1
KEGG pathway kok00565
Class: Metabolism > Lipid metabolism
